Ligand: TENM4
Organism: Pan troglodytes

Receptors in cell-cell communication lists:
ADGRL1: listed by ConnectomeDB2025; inferred from the human pair; PMID 24273166, 30477585
ADGRL2: listed by ConnectomeDB2025; inferred from the human pair; PMID 24273166
ADGRL3: listed by ConnectomeDB2025; inferred from the human pair; PMID 24273166